Molybdopterin biosynthesis in Planktothrix rubescens CCAP 1459/22

Class: Cofactor biosynthesis. Proteins placed by automatic annotation (unreviewed entries).

Member: molybdopterin molybdotransferase (EC 2.10.1.1). Genes: moeA (PLAN_70046, A0A6J7ZNY9)
  adenylyl-molybdopterin + molybdate = Mo-molybdopterin + AMP + H(+) [RHEA:35047]
Member: GTP 3',8-cyclase (EC 4.1.99.22). Genes: moaA (PLAN_130098, A0A6J7ZIJ3)
  GTP + AH2 + S-adenosyl-L-methionine = (8S)-3',8-cyclo-7,8-dihydroguanosine 5'-triphosphate + 5'-deoxyadenosine + L-methionine + A + H(+) [RHEA:49576]
Member: cyclic pyranopterin monophosphate synthase (EC 4.6.1.17). Genes: moaC (PLAN_120074, A0A6J7ZI77)
  (8S)-3',8-cyclo-7,8-dihydroguanosine 5'-triphosphate = cyclic pyranopterin phosphate + diphosphate [RHEA:49580]
Other members. Genes: PLAN_100597 (A0A6J7ZGM9), moaB (PLAN_40188, A0A6J7ZLS9)
